# Glycerolipid metabolism - Candidatus Phytoplasma luffae
KEGG pathway pluf00561
Organism: Candidatus Phytoplasma luffae (Prokaryotes > Bacteria > Mycoplasmatota > Phytoplasma)
The steps and any description are KEGG's general ones. This genome's genes are matched to them by orthology.
Class: Metabolism > Lipid metabolism

Reactions
- 1-Acyl-sn-glycerol 3-phosphate => Phosphatidate. Phosphatidate + CoA <=> 1-Acyl-sn-glycerol 3-phosphate + Acyl-CoA (R02241, EC 2.3.1.51). Catalysed by 1-acyl-sn-glycerol-3-phosphate acyltransferase: plsC (LFWB_6240).
- Acyl phosphate + sn-Glycerol 3-phosphate => 1-Acyl-sn-glycerol 3-phosphate. Acyl phosphate + sn-Glycerol 3-phosphate <=> 1-Acyl-sn-glycerol 3-phosphate + Orthophosphate (R12241, EC 2.3.1.275). Catalysed by acyl phosphate:glycerol-3-phosphate acyltransferase: plsY (LFWB_1830).
- 1,2-Diacyl-sn-glycerol => 1,2-Diacyl-3-alpha-D-glucosyl-sn-glycerol. UDP-glucose + 1,2-Diacyl-sn-glycerol <=> UDP + 1,2-Diacyl-3-alpha-D-glucosyl-sn-glycerol (R10850, EC 2.4.1.337). Catalysed by 1,2-diacylglycerol 3-alpha-glucosyltransferase: mgs (LFWB_6350).
- Acyl-[acyl-carrier protein] => Acyl phosphate. Acyl-[acyl-carrier protein] + Orthophosphate <=> Acyl phosphate + Acyl-carrier protein (R12240, EC 2.3.1.274). Catalysed by phosphate acyltransferase: plsX (LFWB_2520).
